Phospholipid metabolism in Dryobates pubescens

Class: Lipid metabolism. Proteins placed by automatic annotation (unreviewed entries).

Member: phosphatidate phosphatase (EC 3.1.3.4); diacylglycerol diphosphate phosphatase (EC 3.6.1.75). Genes: N307_05998 (A0A093G1A6)
  a 1,2-diacyl-sn-glycero-3-phosphate + H2O = a 1,2-diacyl-sn-glycerol + phosphate [RHEA:27429]
  1-(9Z-octadecenoyl)-sn-glycero-3-phosphate + H2O = 1-(9Z-octadecenoyl)-sn-glycerol + phosphate [RHEA:39835]
  a 1,2-diacyl-sn-glycerol 3-diphosphate + H2O = a 1,2-diacyl-sn-glycero-3-phosphate + phosphate + H(+) [RHEA:27449]
  1,2-dioctanoyl-sn-glycero-3-diphosphate + H2O = 1,2-dioctanoyl-sn-glycero-3-phosphate + phosphate + H(+) [RHEA:42856]
  1,2-dioctanoyl-sn-glycero-3-phosphate + H2O = 1,2-dioctanoyl-sn-glycerol + phosphate [RHEA:42860]
Member: phosphatidate phosphatase (EC 3.1.3.4); diacylglycerol diphosphate phosphatase (EC 3.6.1.75); 2-lysophosphatidate phosphatase (EC 3.1.3.106). Genes: N307_08282 (A0A093G5M4)
  a 1,2-diacyl-sn-glycero-3-phosphate + H2O = a 1,2-diacyl-sn-glycerol + phosphate [RHEA:27429]
  1,2-dihexadecanoyl-sn-glycero-3-phosphate + H2O = 1,2-dihexadecanoyl-sn-glycerol + phosphate [RHEA:43236]
  a monoacyl-sn-glycero-3-phosphate + H2O = a monoacylglycerol + phosphate [RHEA:46736]
  (9Z)-octadecenoyl-sn-glycero-3-phosphate + H2O = (9Z-octadecenoyl)-glycerol + phosphate [RHEA:50884]
  an N-acylsphing-4-enine 1-phosphate + H2O = an N-acylsphing-4-enine + phosphate [RHEA:33743]
  1,2-di-(9Z-octadecenoyl)-sn-glycero-3-phosphate + H2O = 1,2-di-(9Z-octadecenoyl)-sn-glycerol + phosphate [RHEA:43244]
  N-(9Z-octadecenoyl)-ethanolamine phosphate + H2O = N-(9Z-octadecenoyl) ethanolamine + phosphate [RHEA:62160]
  sphing-4-enine 1-phosphate + H2O = sphing-4-enine + phosphate [RHEA:27518]
  N-(octanoyl)-sphing-4-enine-1-phosphate + H2O = N-octanoylsphing-4-enine + phosphate [RHEA:62040]
  a 1,2-diacyl-sn-glycerol 3-diphosphate + H2O = a 1,2-diacyl-sn-glycero-3-phosphate + phosphate + H(+) [RHEA:27449]
  1-(9Z-octadecenoyl)-sn-glycero-3-phosphate + H2O = 1-(9Z-octadecenoyl)-sn-glycerol + phosphate [RHEA:39835]
  1-hexadecanoyl-2-(9Z-octadecenoyl)-sn-glycero-3-phosphate + H2O = 1-hexadecanoyl-2-(9Z-octadecenoyl)-sn-glycerol + phosphate [RHEA:41255]
  a 1-acyl-sn-glycero-3-phosphate + H2O = a 1-acyl-sn-glycerol + phosphate [RHEA:33155]
Other members. Genes: N307_07614 (A0A093GDF2), N307_05650 (A0A093GHU9), N307_01302 (A0A093IJQ8)
